GMP biosynthesis in Ramlibacter tataouinensis TTB310

Class: Purine metabolism. Proteins placed by automatic annotation (unreviewed entries).

Sub-pathway: GMP from XMP (L-Gln route)
Step 1 of 1: GMP synthase (glutamine-hydrolyzing) (EC 6.3.5.2). Genes: guaA (Rta_19730, F5XXT0)
  XMP + L-glutamine + ATP + H2O = GMP + L-glutamate + AMP + diphosphate + 2 H(+) [RHEA:11680]
